TRNA-queuosine biosynthesis in Vagococcus fluvialis

Class: tRNA modification. Proteins placed by automatic annotation (unreviewed entries).

Member: tRNA-guanosine(34) preQ1 transglycosylase (EC 2.4.2.29). Genes: tgt (CBF32_03530, A0A369B2T9)
  7-aminomethyl-7-carbaguanine + guanosine(34) in tRNA = 7-aminomethyl-7-carbaguanosine(34) in tRNA + guanine [RHEA:24104]
Member: S-adenosylmethionine:tRNA ribosyltransferase-isomerase (EC 2.4.99.17). Genes: queA (CBF32_03535, A0A369B2T2)
  7-aminomethyl-7-carbaguanosine(34) in tRNA + S-adenosyl-L-methionine = epoxyqueuosine(34) in tRNA + adenine + L-methionine + 2 H(+) [RHEA:32155]
Member: epoxyqueuosine reductase (EC 1.17.99.6). Genes: queH (CBF32_01590, A0A369B0P6)
  epoxyqueuosine(34) in tRNA + AH2 = queuosine(34) in tRNA + A + H2O [RHEA:32159]
